Glycogen metabolism in Mus musculus

Class: Glycan biosynthesis. Proteins placed by automatic annotation (unreviewed entries).

Other members. Genes: Phka2 (A2AHQ7), Phka1 (A2AI87), Phkb (E0CX43)
